Tyrosine, Tryptophan, and Phenylalanine Metabolism in Riemerella anatipestifer ATCC 11845 DSM 15868
Subsystem of EMBL GEMs Riemerella anatipestifer ATCC 11845 DSM 15868, a genome-scale metabolic model of Riemerella anatipestifer ATCC 11845 DSM 15868. It holds 21 reactions and 18 genes.
The model file names no subsystems; reactions are grouped by the subsystem or pathway that their identifiers have in BiGG, VMH, KEGG or MetaCyc, so a group may be only a fragment of its pathway.

- D-Erythrose 4-phosphate + H2O + Phosphoenolpyruvate → 2-Dehydro-3-deoxy-D-arabino-heptonate 7-phosphate + Phosphate in the cytosol. 3-deoxy-D-arabino-heptulosonate 7-phosphate synthetase (EC 2.5.1.54), encoded by RIEAN_RS02555.
- 2-Dehydro-3-deoxy-D-arabino-heptonate 7-phosphate → 3-Dehydroquinate + Phosphate in the cytosol. 3-dehydroquinate synthase (EC 4.2.3.4), encoded by aroB.
- 3-Dehydroquinate → 3-Dehydroshikimate + H2O in the cytosol. 3-dehydroquinate dehydratase, irreversible (EC 4.2.1.10), encoded by aroQ.
- 3-Dehydroshikimate + H+ + NADPH ⇌ NADP+ + Shikimate in the cytosol. Shikimate dehydrogenase (EC 1.1.1.282), encoded by RIEAN_RS08435.
- ATP + Shikimate → ADP + H+ + Shikimate 5-phosphate in the cytosol. Shikimate kinase (EC 2.7.1.71), encoded by RIEAN_RS02450.
- Phosphoenolpyruvate + Shikimate 5-phosphate ⇌ 5-O-(1-Carboxyvinyl)-3-phosphoshikimate + Phosphate in the cytosol. 3-phosphoshikimate 1-carboxyvinyltransferase (EC 2.5.1.19), encoded by RIEAN_RS03855.
- 5-O-(1-Carboxyvinyl)-3-phosphoshikimate → Chorismate + Phosphate in the cytosol. Chorismate synthase (EC 4.2.3.5), encoded by aroC.
- Chorismate + L-Glutamine → Anthranilate + L-Glutamate + H+ + Pyruvate in the cytosol. Anthranilate synthase (EC 4.1.3.27), encoded by RIEAN_RS01175 or RIEAN_RS01170 or RIEAN_RS05650 or (RIEAN_RS01175 and RIEAN_RS01170).
- Anthranilate + 5-Phospho-alpha-D-ribose 1-diphosphate → Diphosphate + N-(5-Phospho-D-ribosyl)anthranilate in the cytosol. Anthranilate phosphoribosyltransferase (EC 2.4.2.18), encoded by RIEAN_RS01175 or RIEAN_RS01170 or trpD.
- N-(5-Phospho-D-ribosyl)anthranilate → 1-(2-Carboxyphenylamino)-1-deoxy-D-ribulose 5-phosphate in the cytosol. Phosphoribosylanthranilate isomerase (irreversible) (EC 5.3.1.24), encoded by RIEAN_RS01150.
- 1-(2-Carboxyphenylamino)-1-deoxy-D-ribulose 5-phosphate + H+ → C'-(3-Indolyl)-glycerol 3-phosphate + CO2 + H2O in the cytosol. Indole-3-glycerol-phosphate synthase (EC 4.1.1.48), encoded by trpC.
- C'-(3-Indolyl)-glycerol 3-phosphate + L-Serine → Glyceraldehyde 3-phosphate + H2O + L-Tryptophan in the cytosol. Tryptophan synthase (indoleglycerol phosphate) (EC 4.2.1.20), encoded by trpA.
- H2O + L-Tryptophan ⇌ Indole + Ammonium + Pyruvate in the cytosol. Tryptophanase (L-tryptophan) (EC 4.1.99.1), no gene assigned.
- Indole + L-Serine → H2O + L-Tryptophan in the cytosol. Tryptophan synthase (indole) (EC 4.2.1.20), encoded by trpB.
- 2-Oxoglutarate + L-Phenylalanine ⇌ L-Glutamate + Phenylpyruvate in the cytosol. Phenylalanine transaminase (EC 2.6.1.9), encoded by RIEAN_RS00525.
- 2-Oxoglutarate + L-Tyrosine ⇌ 3-(4-Hydroxyphenyl)pyruvate + L-Glutamate in the cytosol. Tyrosine transaminase (EC 2.6.1.1, 2.6.1.5, 2.6.1.57), encoded by RIEAN_RS00525.
- Chorismate → Prephenate in the cytosol. Chorismate mutase (EC 5.4.99.5), encoded by RIEAN_RS02555.
- NAD+ + Prephenate → 3-(4-Hydroxyphenyl)pyruvate + CO2 + NADH in the cytosol. Prephenate dehydrogenase (EC 1.3.1.12), encoded by RIEAN_RS09540.
- H+ + Prephenate → CO2 + H2O + Phenylpyruvate in the cytosol. Prephenate dehydratase (EC 4.2.1.91), encoded by pheA.
- H+ + Indolepyruvate ⇌ CO2 + Indole 3 acetaldehyde in the cytosol. Indole 3 pyruvate decarboxylase (EC 4.1.1.74), no gene assigned.
- CoA + Indolepyruvate + Ferredoxin (oxidized form 4:2) ⇌ CO2 + H+ + Ferredoxin (reduced form 4:2) + S-2-(indol-3-yl)acetyl-CoA in the cytosol. Indolepyruvate ferredoxin oxidoreductase, no gene assigned.